A KEGG organism pathway
Organism: Nocardioides okcheonensis (Prokaryotes > Bacteria > Actinomycetota > Nocardioides)
Projected from a reference pathway through KEGG orthologs, so not all of it need apply to this organism.

## Genes
  LN652_03320: 16S ribosomal RNA [K01977]
  LN652_20835: 16S ribosomal RNA [K01977]
  LN652_03315: 23S ribosomal RNA [K01980]
  LN652_20840: 23S ribosomal RNA [K01980]
  rrf (LN652_03310): 5S ribosomal RNA [K01985]
  rrf (LN652_20845): 5S ribosomal RNA [K01985]
  rpsA (LN652_01210): 30S ribosomal protein S1 [K02945]
  rpsB (LN652_05775): 30S ribosomal protein S2 [K02967]
  rpsC (LN652_17340): 30S ribosomal protein S3 [K02982]
  rpsD (LN652_17480): 30S ribosomal protein S4 [K02986]
  rpsE (LN652_17395): 30S ribosomal protein S5 [K02988]
  rpsF (LN652_12985): 30S ribosomal protein S6 [K02990]
  rpsG (LN652_17205): 30S ribosomal protein S7 [K02992]
  rpsH (LN652_17380): 30S ribosomal protein S8 [K02994]
  rpsI (LN652_17635): 30S ribosomal protein S9 [K02996]
  rpsJ (LN652_17305): 30S ribosomal protein S10 [K02946]
  rpsK (LN652_17475): 30S ribosomal protein S11 [K02948]
  rpsL (LN652_17200): 30S ribosomal protein S12 [K02950]
  rpsM (LN652_17470): 30S ribosomal protein S13 [K02952]
  LN652_17375: type Z 30S ribosomal protein S14 [K02954]
  rpsN (LN652_21650): 30S ribosomal protein S14 [K02954]
  rpsO (LN652_05460): 30S ribosomal protein S15 [K02956]
  rpsP (LN652_05840): 30S ribosomal protein S16 [K02959]
  rpsQ (LN652_17355): 30S ribosomal protein S17 [K02961]
  rpsR (LN652_12975): 30S ribosomal protein S18 [K02963]
  rpsS (LN652_17330): 30S ribosomal protein S19 [K02965]
  rpsT (LN652_20480): 30S ribosomal protein S20 [K02968]
  rplA (LN652_16470): 50S ribosomal protein L1 [K02863]
  rplB (LN652_17325): 50S ribosomal protein L2 [K02886]
  rplC (LN652_17310): 50S ribosomal protein L3 [K02906]
  rplD (LN652_17315): 50S ribosomal protein L4 [K02926]
  rplE (LN652_17370): 50S ribosomal protein L5 [K02931]
  rplF (LN652_17385): 50S ribosomal protein L6 [K02933]
  rplI (LN652_12970): 50S ribosomal protein L9 [K02939]
  rplJ (LN652_16485): 50S ribosomal protein L10 [K02864]
  rplK (LN652_16465): 50S ribosomal protein L11 [K02867]
  rplL (LN652_16490): 50S ribosomal protein L7/L12 [K02935]
  rplM (LN652_17630): 50S ribosomal protein L13 [K02871]
  rplN (LN652_17360): 50S ribosomal protein L14 [K02874]
  rplO (LN652_17405): 50S ribosomal protein L15 [K02876]
  rplP (LN652_17345): 50S ribosomal protein L16 [K02878]
  rplQ (LN652_17490): 50S ribosomal protein L17 [K02879]
  rplR (LN652_17390): 50S ribosomal protein L18 [K02881]
  rplS (LN652_05820): 50S ribosomal protein L19 [K02884]
  rplT (LN652_03425): 50S ribosomal protein L20 [K02887]
  rplU (LN652_06690): 50S ribosomal protein L21 [K02888]
  rplV (LN652_17335): 50S ribosomal protein L22 [K02890]
  rplW (LN652_17320): 50S ribosomal protein L23 [K02892]
  rplX (LN652_17365): 50S ribosomal protein L24 [K02895]
  LN652_08990: 50S ribosomal protein L25/general stress protein Ctc [K02897]
  rpmA (LN652_06685): 50S ribosomal protein L27 [K02899]
  rpmB (LN652_06005): 50S ribosomal protein L28 [K02902]
  rpmB (LN652_21660): 50S ribosomal protein L28 [K02902]
  rpmC (LN652_17350): 50S ribosomal protein L29 [K02904]
  rpmD (LN652_17400): 50S ribosomal protein L30 [K02907]
  rpmE (LN652_20000): 50S ribosomal protein L31 [K02909]
  LN652_21680: type B 50S ribosomal protein L31 [K02909]
  rpmF (LN652_05975): 50S ribosomal protein L32 [K02911]
  rpmF (LN652_21670): 50S ribosomal protein L32 [K02911]
  rpmG (LN652_16425): 50S ribosomal protein L33 [K02913]
  rpmG (LN652_21655): 50S ribosomal protein L33 [K02913]
  rpmH (LN652_13135): 50S ribosomal protein L34 [K02914]
  LN652_03430: 50S ribosomal protein L35 [K02916]
  rpmJ (LN652_17465): 50S ribosomal protein L36 [K02919]
  ykgO (LN652_21665): type B 50S ribosomal protein L36 [K02919]

This pathway is Ribosome - Nocardioides okcheonensis.
KEGG pathway noq03010
Class: Genetic Information Processing > Translation
